EMBL GEMs Brevundimonas naejangsanensis B1: Transport, Outer Membrane Porin
Organism: Brevundimonas naejangsanensis B1
72 reactions and 3 genes.
The model file names no subsystems; reactions are grouped by the subsystem or pathway that their identifiers have in BiGG, VMH, KEGG or MetaCyc, so a group may be only a fragment of its pathway.

1. D Glycerate 2 phosphate transport via diffusion extracellular to periplasm (2PGtex)
   D-Glycerate 2-phosphate [extracellular space] ⇌ D-Glycerate 2-phosphate [periplasm]
   Genes: WP_025977652.1

2. LalaDgluMdap (tripeptide) transport via diffusion (extracellular to periplasm) (3PEPTtex)
   L-alanine-D-glutamate-meso-2,6-diaminoheptanedioate [extracellular space] ⇌ L-alanine-D-glutamate-meso-2,6-diaminoheptanedioate [periplasm]

3. 3 Phospho D glycerate transport via diffusion extracellular to periplasm (3PGtex)
   3-Phospho-D-glycerate [extracellular space] ⇌ 3-Phospho-D-glycerate [periplasm]
   Genes: WP_025977652.1

4. Cisaconitat transport via diffusion extracellular to periplasm (ACONCtex)
   Cis-Aconitate [extracellular space] ⇌ Cis-Aconitate [periplasm]
   Genes: WP_025977652.1

5. Acetate transport via diffusion (extracellular to periplasm) (ACtex)
   Acetate [extracellular space] ⇌ Acetate [periplasm]
   Genes: WP_025977766.1 or WP_082891526.1

6. D-alanyl-D-alanine (DalaDala) transport via diffusion (extracellular to periplasm) (ALAALAtex)
   D-Alanyl-D-alanine [extracellular space] ⇌ D-Alanyl-D-alanine [periplasm]

7. Arsenite transport via diffusion (extracellular to periplasm) (ASO3tex)
   Arsenite [extracellular space] ⇌ Arsenite [periplasm]

8. L-aspartate transport via diffusion (extracellular to periplasm) (ASPtex)
   L-Aspartate [extracellular space] ⇌ L-Aspartate [periplasm]

9. Butyrate transport via diffusion (extracellular to periplasm) (BUTtex)
   Butyrate (n-C4:0) [extracellular space] ⇌ Butyrate (n-C4:0) [periplasm]
   Genes: WP_025977766.1 or WP_082891526.1

10. Calcium (Ca+2) transport via diffusion (extracellular to periplasm) (CA2tex), EC 3.6.3.8
   Calcium [extracellular space] ⇌ Calcium [periplasm]
   Genes: WP_025977766.1 or WP_082891526.1

11. Cadmium (Cd+2) transport via diffusion (extracellular to periplasm) (CD2tex)
   Cadmium [extracellular space] ⇌ Cadmium [periplasm]
   Genes: WP_025977766.1 or WP_082891526.1

12. Choline transport via diffusion (extracellular to periplasm) (CHLtex)
   Choline [extracellular space] ⇌ Choline [periplasm]

13. Cellobiose transport transport via diffusion extracellular to periplasm (CLBtex)
   Cellobiose [extracellular space] ⇌ Cellobiose [periplasm]
   Genes: WP_025977652.1

14. Cellobiose transport via permease (CLBtpp)
   Cellobiose [periplasm] → Cellobiose [cytosol]

15. Chloride (Cl-1) transport via diffusion (extracellular to periplasm) (CLtex)
   Chloride [extracellular space] ⇌ Chloride [periplasm]
   Genes: WP_025977766.1 or WP_082891526.1

16. CO2 transport via diffusion (extracellular to periplasm) (CO2tex)
   CO2 [extracellular space] ⇌ CO2 [periplasm]
   Genes: WP_025977766.1 or WP_082891526.1

17. Cobalt (Co+2) transport via diffusion (extracellular to periplasm) (COBALT2tex)
   Co2+ [extracellular space] ⇌ Co2+ [periplasm]
   Genes: WP_025977766.1 or WP_082891526.1

18. Copper (Cu+2) transport via diffusion (extracellular to periplasm) (CU2tex)
   Cu2+ [extracellular space] ⇌ Cu2+ [periplasm]
   Genes: WP_025977766.1 or WP_082891526.1

19. Copper (Cu+1) transport via diffusion (extracellular to periplasm) (CUtex)
   Cu+ [extracellular space] ⇌ Cu+ [periplasm]
   Genes: WP_025977766.1 or WP_082891526.1

20. L-cysteine transport via diffusion (extracellular to periplasm) (CYStex)
   L-Cysteine [extracellular space] ⇌ L-Cysteine [periplasm]

21. D-Alanine transport via diffusion (extracellular to periplasm) (DALAtex)
   D-Alanine [extracellular space] ⇌ D-Alanine [periplasm]

22. D-arabinose transport via diffusion (extracellular to periplasm) (DARBtex)
   D Arabinose [extracellular space] ⇌ D Arabinose [periplasm]
   Genes: WP_025977652.1

23. Decanoate transport via diffusion (extracellular to periplasm) (DCAtex)
   Decanoate (n-C10:0) [extracellular space] ⇌ Decanoate (n-C10:0) [periplasm]

24. Deoxyribose transport via diffusion extracellular to periplasm (DRIBtex)
   Deoxyribose [extracellular space] ⇌ Deoxyribose [periplasm]
   Genes: WP_025977652.1

25. Ethanol transport via diffusion (extracellular to periplasm) (ETOHtex)
   Ethanol [extracellular space] ⇌ Ethanol [periplasm]
   Genes: WP_025977766.1 or WP_082891526.1

26. Iron (II) transport via diffusion (extracellular to periplasm) (FE2tex)
   Fe2+ [extracellular space] ⇌ Fe2+ [periplasm]
   Genes: WP_025977766.1 or WP_082891526.1

27. Iron (III) transport via diffusion (extracellular to periplasm) (FE3tex)
   Fe3+ [extracellular space] ⇌ Fe3+ [periplasm]
   Genes: WP_025977766.1 or WP_082891526.1

28. Formamide transport via diffusion extracellular to periplasm (FOAMtex)
   Formamide [extracellular space] ⇌ Formamide [periplasm]
   Genes: WP_025977652.1

29. Formate transport via diffusion (extracellular to periplasm) (FORtex)
   Formate [extracellular space] ⇌ Formate [periplasm]
   Genes: WP_025977766.1 or WP_082891526.1

30. D-fructose transport via diffusion (extracellular to periplasm) (FRUtex)
   D-Fructose [extracellular space] ⇌ D-Fructose [periplasm]

31. Fumarate transport via diffusion (extracellular to periplasm) (FUMtex)
   Fumarate [extracellular space] ⇌ Fumarate [periplasm]

32. D-galacturonate transport via diffusion (extracellular to periplasm) (GALURtex)
   D-Galacturonate [extracellular space] ⇌ D-Galacturonate [periplasm]
   Genes: WP_025977766.1 or WP_082891526.1

33. Glucose transport via diffusion (extracellular to periplasm) (GLCtex)
   D-Glucose [extracellular space] ⇌ D-Glucose [periplasm]

34. D-glucuronat transport via diffusion (extracellular to periplasm) (GLCURtex)
   D-Glucuronate [extracellular space] ⇌ D-Glucuronate [periplasm]
   Genes: WP_025977766.1 or WP_082891526.1

35. Glycine betaine transport via diffusion (extracellular to periplasm) (GLYBtex)
   Glycine betaine [extracellular space] ⇌ Glycine betaine [periplasm]

36. Glycerol transport via diffusion (extracellular to periplasm) (GLYCtex)
   Glycerol [extracellular space] ⇌ Glycerol [periplasm]
   Genes: WP_025977766.1 or WP_082891526.1

37. Glutathione transport via diffusion (extracellular to periplasm) (GTHRDtex)
   Reduced glutathione [extracellular space] ⇌ Reduced glutathione [periplasm]

38. H2O transport via diffusion (extracellular to periplasm) (H2Otex)
   H2O [extracellular space] ⇌ H2O [periplasm]
   Genes: WP_025977766.1 or WP_082891526.1 (can also be spontaneous)

39. H2s transport via diffusion (extracellular to periplasm) (H2Stex)
   Hydrogen sulfide [extracellular space] ⇌ Hydrogen sulfide [periplasm]

40. Hydrogen transport via diffusion (extracellular to periplasm) (H2tex)
   H2 [extracellular space] ⇌ H2 [periplasm]
   Genes: WP_025977766.1 or WP_082891526.1

41. L-homoserine transport via diffusion (extracellular to periplasm) (HOMtex)
   L-Homoserine [extracellular space] ⇌ L-Homoserine [periplasm]

42. Proton transport via diffusion (extracellular to periplasm) (Htex)
   H+ [extracellular space] ⇌ H+ [periplasm]
   Genes: WP_025977766.1 or WP_082891526.1

43. Hexanoate transport via diffusion (extracellular to periplasm) (HXAtex)
   Hexanoate (n-C6:0) [extracellular space] ⇌ Hexanoate (n-C6:0) [periplasm]

44. Hypoxanthine transport via diffusion (extracellular to periplasm) (HYXNtex)
   Hypoxanthine [extracellular space] ⇌ Hypoxanthine [periplasm]
   Genes: WP_025977766.1 or WP_082891526.1

45. Citrate transport via diffusion extracellular to periplasm (ICITtex)
   Isocitrate [extracellular space] ⇌ Isocitrate [periplasm]
   Genes: WP_025977652.1

46. L-isoleucine transport via diffusion (extracellular to periplasm) (ILEtex)
   L-Isoleucine [extracellular space] ⇌ L-Isoleucine [periplasm]
   Genes: WP_025977766.1 or WP_082891526.1

47. Potassium transport via diffusion (extracellular to periplasm) (Ktex)
   Potassium [extracellular space] ⇌ Potassium [periplasm]
   Genes: WP_025977766.1 or WP_082891526.1

48. L-leucine transport via diffusion (extracellular to periplasm) (LEUtex)
   L-Leucine [extracellular space] ⇌ L-Leucine [periplasm]
   Genes: WP_025977766.1 or WP_082891526.1

49. Malate transport via diffusion (extracellular to periplasm) (MALtex)
   L-Malate [extracellular space] ⇌ L-Malate [periplasm]

50. Melibiose transport via diffusion (extracellular to periplasm) (MELIBtex)
   Melibiose [extracellular space] ⇌ Melibiose [periplasm]

51. Methanol transport via diffusion (extracellular to periplasm) (MEOHtex)
   Methanol [extracellular space] ⇌ Methanol [periplasm]
   Genes: WP_025977766.1 or WP_082891526.1

52. Magnesium (Mg+2) transport via diffusion (extracellular to periplasm) (MG2tex)
   Magnesium [extracellular space] ⇌ Magnesium [periplasm]
   Genes: WP_025977766.1 or WP_082891526.1

53. Manganese (Mn+2) transport via diffusion (extracellular to periplasm) (MNtex)
   Mn2+ [extracellular space] ⇌ Mn2+ [periplasm]
   Genes: WP_025977766.1 or WP_082891526.1

54. Sodium transport via diffusion (extracellular to periplasm) (NAtex)
   Sodium [extracellular space] ⇌ Sodium [periplasm]
   Genes: WP_025977766.1 or WP_082891526.1

55. Ammonia transport via diffusion (extracellular to periplasm) (NH4tex)
   Ammonium [extracellular space] ⇌ Ammonium [periplasm]
   Genes: WP_025977766.1 or WP_082891526.1 (can also be spontaneous)

56. Nickel transport via diffusion (extracellular to periplasm) (NI2tex)
   Nickel [extracellular space] ⇌ Nickel [periplasm]
   Genes: WP_025977766.1 or WP_082891526.1

57. Nitrite transport via diffusion (extracellular to periplasm) (NO2tex)
   Nitrite [extracellular space] ⇌ Nitrite [periplasm]
   Genes: WP_025977766.1 or WP_082891526.1

58. Nitrate transport via diffusion (extracellular to periplasm) (NO3tex)
   Nitrate [extracellular space] ⇌ Nitrate [periplasm]
   Genes: WP_025977766.1 or WP_082891526.1

59. Oxaloacetate transport via diffusion extracellular to periplasm (OAAtex), EC 5.3.2.2
   Oxaloacetate [extracellular space] ⇌ Oxaloacetate [periplasm]
   Genes: WP_025977652.1

60. Octanoate transport via diffusion (extracellular to periplasm) (OCTAtex)
   Octanoate (n-C8:0) [extracellular space] ⇌ Octanoate (n-C8:0) [periplasm]

61. Orotate transport via diffusion (extracellular to periplasm) (OROTtex)
   Orotate [extracellular space] ⇌ Orotate [periplasm]

62. Phosphate transport via diffusion (extracellular to periplasm) (PItex)
   Phosphate [extracellular space] ⇌ Phosphate [periplasm]
   Genes: WP_025977766.1 or WP_082891526.1

63. Propionate transport via diffusion (PPAtex)
   Propionate (n-C3:0) [extracellular space] ⇌ Propionate (n-C3:0) [periplasm]
   Genes: WP_025977766.1 or WP_082891526.1

64. Pyruvate transport via diffusion (extracellular to periplasm) (PYRtex)
   Pyruvate [extracellular space] ⇌ Pyruvate [periplasm]
   Genes: WP_025977766.1 or WP_082891526.1

65. Raffinose transport transport via diffusion extracellular to periplasm (RAFFtex)
   Raffinose [extracellular space] ⇌ Raffinose [periplasm]
   Genes: WP_025977652.1

66. Sulfite transport via diffusion (extracellular to periplasm) (SO3tex)
   Sulfite [extracellular space] ⇌ Sulfite [periplasm]
   Genes: WP_025977766.1 or WP_082891526.1

67. Sulfate transport via diffusion (extracellular to periplasm) (SO4tex)
   Sulfate [extracellular space] ⇌ Sulfate [periplasm]
   Genes: WP_025977766.1 or WP_082891526.1

68. Tetrathionate transport via diffusion extracellular to periplasm (TETtex)
   Tetrathionate [extracellular space] ⇌ Tetrathionate [periplasm]
   Genes: WP_025977652.1

69. L-threonine transport via diffusion (extracellular to periplasm) (THRtex)
   L-Threonine [extracellular space] ⇌ L-Threonine [periplasm]

70. Thiosulfate transport via diffusion (extracellular to periplasm) (TSULtex)
   Thiosulfate [extracellular space] ⇌ Thiosulfate [periplasm]
   Genes: WP_025977766.1 or WP_082891526.1

71. L-valine transport via diffusion (extracellular to periplasm) (VALtex)
   L-Valine [extracellular space] ⇌ L-Valine [periplasm]
   Genes: WP_025977766.1 or WP_082891526.1

72. Zinc (Zn+2) transport via diffusion (extracellular to periplasm) (Zn2tex)
   Zinc [extracellular space] ⇌ Zinc [periplasm]
   Genes: WP_025977766.1 or WP_082891526.1

Genes: WP_025977652.1, WP_025977766.1, WP_082891526.1